Proteasome - Nocardia sp. CS682
KEGG pathway noz03050
Organism: Nocardia sp. CS682 (Prokaryotes > Bacteria > Actinomycetota > Nocardia)
The steps and any description are KEGG's general ones. This genome's genes are matched to them by orthology.
Class: Genetic Information Processing > Folding, sorting and degradation

Genes
- arc (DMB37_05905): proteasome ATPase [K13527]
- prcA (DMB37_05680): proteasome subunit alpha [K03432; EC 3.4.25.1]
- prcB (DMB37_05685): proteasome subunit beta [K03433; EC 3.4.25.1]
